Insulin receptor signalling cascade

Organism: Gallus gallus
Source: Reactome R-GGA-74751

Inferred computationally, by protein orthology, from the curated human pathway; names of forms and residue numbers follow that pathway's proteins.

Evidence (PubMed): 11282018, 9677303

Parent pathway: Signaling by Insulin receptor
Child pathways:
- IRS-mediated signalling
- Signal attenuation
- IRS activation

Steps in order:

Step 1: Binding of SHC1 to insulin receptor
Inputs: Insulin:p-6Y-Insulin receptor [plasma membrane] + SHC1(1-583) [cytosol]
Outputs: Insulin:p-6Y-Insulin receptor:SHC1 [plasma membrane]
Inhibitors (-): GRB10:INSR [plasma membrane]
Where:
  Insulin:p-6Y-Insulin receptor = complex of p-6Y-insulin receptor, Insulin
  p-6Y-insulin receptor = complex of 2 INSR(28-758), 2 p-6Y-INSR(763-1382)
  p-6Y-INSR(763-1382): with O4'-phospho-L-tyrosine at 999, O4'-phospho-L-tyrosine at 1185, O4'-phospho-L-tyrosine at 1189, O4'-phospho-L-tyrosine at 1190, O4'-phospho-L-tyrosine at 1355, O4'-phospho-L-tyrosine at 1361
  Insulin = complex of 4xHC-INS(90-110), 2xHC-INS(25-54)
  4xHC-INS(90-110): with L-cystine (cross-link) at 95, L-cystine (cross-link) at 109, L-cystine (cross-link) at 96
  2xHC-INS(25-54): with L-cystine (cross-link) at 31, L-cystine (cross-link) at 43
  Insulin:p-6Y-Insulin receptor:SHC1 = complex of Insulin:p-6Y-Insulin receptor, SHC1(1-583)
  GRB10:INSR = complex of Insulin:p-6Y-Insulin receptor, GRB10
Evidence (PubMed): 10218944, 8702728
Follows, from another pathway: Autophosphorylation of insulin receptor (in Signaling by Insulin receptor)
Leads to: step 2

Step 2: Phosphorylation of SHC1
Inputs: ATP [cytosol] + Insulin:p-6Y-Insulin receptor:SHC1 [plasma membrane]
Outputs: ADP [cytosol] + Insulin:p-6Y-Insulin receptor:p-Y427-SHC1 [plasma membrane]
Catalyst: Insulin:p-6Y-Insulin receptor:SHC1 [plasma membrane], transmembrane receptor protein tyrosine kinase activity (EC 2.7.10.1)
Where:
  Insulin:p-6Y-Insulin receptor:p-Y427-SHC1 = complex of Insulin:p-6Y-Insulin receptor, phospho-SHC1(1-583) {O4'-phospho-L-tyrosine at 427}
Evidence (PubMed): 8702728, 11075717
Leads to: step 3

Step 3: Dissociation of p-Y427-SHC1 from insulin receptor
Inputs: Insulin:p-6Y-Insulin receptor:p-Y427-SHC1 [plasma membrane]
Outputs: Insulin:p-6Y-Insulin receptor [plasma membrane] + phospho-SHC1(1-583) {O4'-phospho-L-tyrosine at 427} [cytosol]
Evidence (PubMed): 21884975, 8702728
Leads to: step 5

Step 4: GRB2-1 binds SOS1
Inputs: SOS1 + GRB2-1
Outputs: GRB2-1:SOS1
Takes place in: cytosol
Where:
  GRB2-1:SOS1 = complex of SOS1, GRB2-1
Evidence (PubMed): 8479541
Leads to: step 5
Leads on, in another pathway, to: GRB2-1:SOS1 binds p-Y-SHC (in Signalling to RAS); GRB2:SOS1 complex binds to EGF:EGFR complex (in GRB2 events in EGFR signaling); GRB2-1:SOS1 binds p-IRS1,p-IRS2 (in SOS-mediated signalling); Phosphorylated SHC recruits GRB2:SOS1 (in Interleukin receptor SHC signaling); GRB2:SOS1 binds to phosphorylated SHC1 in complex with EGFR (in SHC1 events in EGFR signaling); GRB2-1:SOS1 binds p-3Y-SHC1 (in SHC-related events triggered by IGF1R)

Step 5: GRB2-1:SOS1 binds p-Y427-SHC1
Inputs: phospho-SHC1(1-583) {O4'-phospho-L-tyrosine at 427} + GRB2-1:SOS1
Outputs: GRB2-1:SOS1:p-Y427-SHC1
Takes place in: cytosol
Where:
  GRB2-1:SOS1:p-Y427-SHC1 = complex of phospho-SHC1(1-583) {O4'-phospho-L-tyrosine at 427}, GRB2-1:SOS1
Evidence (PubMed): 8810325
Leads on, in another pathway, to: RAS GEFs promote RAS nucleotide exchange (in RAF/MAP kinase cascade)

Participating genes (sub-pathways included) (40): FGF1, FGF10, FGF16, FGF18, FGF19, FGF2, FGF20, FGF22, FGF23, FGF3, FGF4, FGF5, FGF8, FGF9, FGFR1, FGFR2, FGFR3, FGFR4, FLT3, FRS2, Fgf7, GAB1, GAB2, GRB10, GRB2, INS, INSR, IRS2, KL, KLB, LOC107051846, PDE3B, PDPK1, PIK3CA, PIK3R1, PIK3R2, PTPN11, RCJMB04_1m2, SHC1, SOS1